(R)-mevalonate biosynthesis in Dissostichus mawsoni

Class: Metabolic intermediate biosynthesis. Proteins placed by automatic annotation (unreviewed entries).

Sub-pathway: (R)-mevalonate from acetyl-CoA
Step 2 of 3: hydroxymethylglutaryl-CoA synthase (EC 2.3.3.10). Genes: F7725_015126 (A0A7J5YIL4)
  acetoacetyl-CoA + acetyl-CoA + H2O = (3S)-3-hydroxy-3-methylglutaryl-CoA + CoA + H(+) [RHEA:10188]
Step 3 of 3: hydroxymethylglutaryl-CoA reductase (NADPH) (EC 1.1.1.34). Genes: F7725_015763 (A0A7J5YIF2), F7725_013369 (A0A7J5YT45)
  (R)-mevalonate + 2 NADP(+) + CoA = (3S)-3-hydroxy-3-methylglutaryl-CoA + 2 NADPH + 2 H(+) [RHEA:15989]
